One subsystem of Gut microbiome atlas model msp_0887, a genome-scale metabolic model of unclassified Lachnospiraceae (metagenomic species pangenome msp_0887): 8 reactions.
The model file names no subsystems; reactions are grouped by the subsystem or pathway that their identifiers have in BiGG, VMH, KEGG or MetaCyc, so a group may be only a fragment of its pathway.

1. 1,4-alpha-D-Glucan:orthophosphate alpha-D-glucosyltransferase, EC 2.4.1.1
   Phosphate + H+ + Starch ⇌ Glucose-1-phosphate + Amylose  (cytosol)

2. ATP:alpha-D-glucose-1-phosphate adenyltransferase, EC 2.7.7.27
   ATP + Glucose-1-phosphate ⇌ PPi + ADPglucose  (cytosol)

3. Cyclomaltodextrin dextrin-hydrolase (decyclizing), EC 3.2.1.54
   H2O + Cyclomaltodextrin → Maltodextrin  (cytosol)

4. 1,4-alpha-D-Glucan maltohydrolase, EC 3.2.1.2
   Starch → 4 D-Glucose + Maltose  (cytosol)

5. Amylomaltase (maltotriose), EC 2.4.1.25
   Maltose + Amylotriose ⇌ D-Glucose + Maltotetraose  (cytosol)

6. Amylomaltase (maltotetraose), EC 2.4.1.25
   Maltose + Maltotetraose ⇌ D-Glucose + Maltopentaose  (cytosol)

7. Amylomaltase (maltopentaose), EC 2.4.1.25
   Maltose + Maltopentaose ⇌ D-Glucose + Maltohexaose  (cytosol)

8. alpha-D-Glucoside glucohydrolase, EC 3.2.1.20
   H2O + Maltose → 2 D-Glucose  (cytosol)

Subsystem: Starch and sucrose metabolism